Purine nucleoside salvage in Drosophila busckii

Class: Purine metabolism. Proteins placed by automatic annotation (unreviewed entries).

Member: purine-nucleoside phosphorylase (EC 2.4.2.1). Genes: Dbus_chr2Rg1393 (A0A0M4EEY9)
  guanosine + phosphate = alpha-D-ribose 1-phosphate + guanine [RHEA:13233]
  inosine + phosphate = alpha-D-ribose 1-phosphate + hypoxanthine [RHEA:27646]
  2'-deoxyguanosine + phosphate = 2-deoxy-alpha-D-ribose 1-phosphate + guanine [RHEA:27738]
  2'-deoxyinosine + phosphate = 2-deoxy-alpha-D-ribose 1-phosphate + hypoxanthine [RHEA:27750]
Member: purine-nucleoside phosphorylase (EC 2.4.2.1). Genes: Dbus_chr3Lg124 (A0A0M4EC62)
  inosine + phosphate = alpha-D-ribose 1-phosphate + hypoxanthine [RHEA:27646]
  guanosine + phosphate = alpha-D-ribose 1-phosphate + guanine [RHEA:13233]
  2'-deoxyinosine + phosphate = 2-deoxy-alpha-D-ribose 1-phosphate + hypoxanthine [RHEA:27750]
  2'-deoxyguanosine + phosphate = 2-deoxy-alpha-D-ribose 1-phosphate + guanine [RHEA:27738]
